Phytohormone action > abscisic acid > biosynthesis > abscisic aldehyde oxidase
Setaria italica, MapMan bin assignment (PLAZA 5.0)

Identifier: 11.1.1.7
Parent bin: Phytohormone action > abscisic acid > biosynthesis

Genes assigned to this bin (8):
- Seita.9G061500
- Seita.2G105200
- Seita.9G061600
- Seita.9G061300
- Seita.2G042900
- Seita.2G105100
- Seita.9G061200
- Seita.2G104900
